A KEGG organism pathway
Organism: Sphingopyxis alaskensis (Prokaryotes > Bacteria > Alphaproteobacteria > Sphingopyxis)
Projected from a reference pathway through KEGG orthologs, so not all of it need apply to this organism.

Reaction sequence 1:
(1) L-Aspartate => 4-Phospho-L-aspartate. ATP + L-Aspartate <=> ADP + 4-Phospho-L-aspartate (R00480, EC 2.7.2.4). Catalysed by aspartate kinase: Sala_2953, Sala_2144.
(2) 4-Phospho-L-aspartate => L-Aspartate 4-semialdehyde. L-Aspartate 4-semialdehyde + Orthophosphate + NADP+ <=> 4-Phospho-L-aspartate + NADPH + H+ (R02291, EC 1.2.1.11). Catalysed by aspartate-semialdehyde dehydrogenase: Sala_2718.
(3) L-Aspartate 4-semialdehyde => (2S,4S)-4-Hydroxy-2,3,4,5-tetrahydrodipicolinate. L-Aspartate 4-semialdehyde + Pyruvate <=> (2S,4S)-4-Hydroxy-2,3,4,5-tetrahydrodipicolinate + H2O (R10147, EC 4.3.3.7). Catalysed by 4-hydroxy-tetrahydrodipicolinate synthase: Sala_1731.
(4) (2S,4S)-4-Hydroxy-2,3,4,5-tetrahydrodipicolinate => 2,3,4,5-Tetrahydrodipicolinate. 2,3,4,5-Tetrahydrodipicolinate + NAD+ + H2O <=> (2S,4S)-4-Hydroxy-2,3,4,5-tetrahydrodipicolinate + NADH + H+ (R04198, EC 1.17.1.8). Catalysed by 4-hydroxy-tetrahydrodipicolinate reductase: Sala_2747. Alternatively: 2,3,4,5-Tetrahydrodipicolinate + NADP+ + H2O <=> (2S,4S)-4-Hydroxy-2,3,4,5-tetrahydrodipicolinate + NADPH + H+ (R04199, EC 1.17.1.8). Catalysed by 4-hydroxy-tetrahydrodipicolinate reductase: Sala_2747.
(5) 2,3,4,5-Tetrahydrodipicolinate => N-Succinyl-2-L-amino-6-oxoheptanedioate. Succinyl-CoA + 2,3,4,5-Tetrahydrodipicolinate + H2O <=> CoA + N-Succinyl-2-L-amino-6-oxoheptanedioate (R04365, EC 2.3.1.117). Catalysed by 2,3,4,5-tetrahydropyridine-2,6-dicarboxylate N-succinyltransferase: Sala_2828.
(6) N-Succinyl-2-L-amino-6-oxoheptanedioate <=> N-Succinyl-LL-2,6-diaminoheptanedioate. N-Succinyl-LL-2,6-diaminoheptanedioate + 2-Oxoglutarate <=> N-Succinyl-2-L-amino-6-oxoheptanedioate + L-Glutamate (R04475, EC 2.6.1.17). Catalysed by acetylornithine/N-succinyldiaminopimelate aminotransferase: Sala_1359.
(7) N-Succinyl-LL-2,6-diaminoheptanedioate => LL-2,6-Diaminoheptanedioate. N-Succinyl-LL-2,6-diaminoheptanedioate + H2O <=> Succinate + LL-2,6-Diaminoheptanedioate (R02734, EC 3.5.1.18). Catalysed by succinyl-diaminopimelate desuccinylase: Sala_2019.
(8) LL-2,6-Diaminoheptanedioate <=> meso-2,6-Diaminoheptanedioate (R02735, EC 5.1.1.7). Catalysed by diaminopimelate epimerase: Sala_2730.
(9) meso-2,6-Diaminoheptanedioate => L-Lysine. meso-2,6-Diaminoheptanedioate <=> L-Lysine + CO2 (R00451, EC 4.1.1.20). Catalysed by diaminopimelate decarboxylase: Sala_1929, Sala_0203.

Further reactions:
* meso-2,6-Diaminoheptanedioate => UDP-N-acetylmuramoyl-L-alanyl-gamma-D-glutamyl-meso-2,6-diaminopimelate. ATP + UDP-N-acetylmuramoyl-L-alanyl-D-glutamate + meso-2,6-Diaminoheptanedioate <=> ADP + Orthophosphate + UDP-N-acetylmuramoyl-L-alanyl-gamma-D-glutamyl-meso-2,6-diaminopimelate (R02788, EC 6.3.2.13). Catalysed by UDP-N-acetylmuramoyl-L-alanyl-D-glutamate--2,6-diaminopimelate ligase: Sala_1886.
* UDP-N-acetylmuramoyl-L-alanyl-gamma-D-glutamyl-meso-2,6-diaminopimelate => UDP-N-acetylmuramoyl-L-alanyl-D-glutamyl-6-carboxy-L-lysyl-D-alanyl-D-alanine. ATP + UDP-N-acetylmuramoyl-L-alanyl-gamma-D-glutamyl-meso-2,6-diaminopimelate + D-Alanyl-D-alanine <=> ADP + Orthophosphate + UDP-N-acetylmuramoyl-L-alanyl-D-glutamyl-6-carboxy-L-lysyl-D-alanyl-D-alanine (R04617, EC 6.3.2.10). Catalysed by UDP-N-acetylmuramoyl-tripeptide--D-alanyl-D-alanine ligase: Sala_1885.
* L-Homoserine <=> L-Aspartate 4-semialdehyde. L-Homoserine + NAD+ <=> L-Aspartate 4-semialdehyde + NADH + H+ (R01773, EC 1.1.1.3). Catalysed by homoserine dehydrogenase: Sala_0810.
* L-Homoserine <=> L-Aspartate 4-semialdehyde. L-Homoserine + NADP+ <=> L-Aspartate 4-semialdehyde + NADPH + H+ (R01775, EC 1.1.1.3). Catalysed by homoserine dehydrogenase: Sala_0810.

Name of this pathway: Lysine biosynthesis - Sphingopyxis alaskensis
KEGG pathway sal00300
Class: Metabolism > Amino acid metabolism

Modules complete in this genome:
* Lysine biosynthesis, succinyl-DAP pathway, aspartate => lysine (M00016)
